EMBL GEMs Terrimonas ferruginea DSM 30193: Reactions with no subsystem
Organism: Terrimonas ferruginea DSM 30193
17 reactions and 13 genes.

- NAD+ + 1-Propanol ⇌ H+ + NADH + Propanal in the cytosol. Alcohol dehydrogenase (propanol) (EC 1.1.1.202), encoded by WP_028788622.1.
- Arsenate + Reduced thioredoxin → Arsenite + H2O + Oxidized thioredoxin in the cytosol. Arsenate reductase (thioredoxin) (EC 1.20.4.4), encoded by WP_081658846.1.
- L-Glutamate + Mercaptopyruvate → 2-Oxoglutarate + L-Cysteine in the cytosol. Cysteine transaminase irreversible (EC 2.6.1.3), no gene assigned.
- 0.000215957 10-Formyltetrahydrofolate + 0.497466 L-Alanine + 0.000215957 S-Adenosyl-L-methionine + 0.286451 L-Arginine + 0.233442 L-Asparagine + 0.233442 L-Aspartate + 52.4155 ATP + 0.00504062 Calcium + 0.00504062 Chloride + 0.000557809 CoA + 9.68419e-05 Co2+ + 0.129292 CTP + 0.000686609 Cu2+ + 0.0886878 L-Cysteine + 0.0253397 DATP + 0.0261638 DCTP + 0.0261638 DGTP + 0.0253397 DTTP + 0.000215957 FAD + 0.00650293 Fe2+ + 0.00756142 Fe3+ + 0.254849 L-Glutamine + 0.254849 L-Glutamate + 0.59329 Glycine + 0.208303 GTP + 47.0666 H2O + 0.0917461 L-Histidine + 0.281354 L-Isoleucine + 0.189029 Potassium + 0.436303 L-Leucine + 0.332324 L-Lysine + 0.148832 L-Methionine + 0.00840103 Magnesium + 0.000215957 5,10-Methylenetetrahydrofolate + 0.000669178 Mn2+ + 9.68419e-05 Menaquinol 8 + 0.00177318 NAD+ + 0.000432883 NADP+ + 0.179414 L-Phenylalanine + 0.214074 L-Proline + 0.000215957 Pyridoxal 5'-phosphate + 0.000215957 Riboflavin + 0.208977 L-Serine + 0.004201 Sulfate + 0.000215957 5,6,7,8-Tetrahydrofolate + 0.000215957 Thiamine diphosphate + 0.245675 L-Threonine + 0.0550478 L-Tryptophan + 0.133541 L-Tyrosine + 0.0968419 Undecaprenyl-diphospho-N-acetylmuramoyl-(N-acetylglucosamine)-L-ala-D-glu-meso-2,6-diaminopimeloyl-D-ala-D-ala + 0.139553 UTP + 0.409798 L-Valine + 0.000330231 Zinc → 52.2462 ADP + 52.2462 H+ + 52.242 Phosphate + 0.749462 Diphosphate in the cytosol. Biomass reaction, no gene assigned.
- L-Homocysteine + L-Serine → H2O + L Cystathionine in the cytosol. Cystathionine b synthase, no gene assigned.
- H2O + L Cystathionine → 2-Oxobutanoate + L-Cysteine + Ammonium in the cytosol. Cystathionine g lyase, encoded by WP_038009062.1.
- (S)-3-Hydroxydodecanoyl-CoA ⇌ H2O + Trans Dodec 2 enoyl CoA in the cytosol. 3 hydroxyacyl CoA dehydratase  3 hydroxydodecanoyl CoA, encoded by WP_038008278.1.
- Reduced FMN + NADP+ → FMN + H+ + NADPH in the cytosol. NAD(P)H-flavin oxidoreductase (EC 1.5.1.39), encoded by WP_038008104.1.
- Oxidized glutathione + 2 H2O ⇌ 2 Reduced glutathione + Hydrogen peroxide in the extracellular space. Glutathione peroxidase, encoded by WP_028787195.1.
- Acetoacetyl-CoA + H+ + NADH ⇌ NAD+ + S 3 Hydroxybutyryl CoA in the cytosol. 3 hydroxyacyl CoA dehydrogenase  acetoacetyl CoA, encoded by WP_028787980.1 or WP_028789141.1.
- S 3 Hydroxybutyryl CoA ⇌ Crotonoyl-CoA + H2O in the cytosol. 3 hydroxyacyl CoA dehydratase  3 hydroxybutanoyl CoA, encoded by WP_038008278.1.
- 5-Formamido-1-(5-phospho-D-ribosyl)imidazole-4-carboxamide → H2O + IMP in the cytosol. IMP cyclohydrolase (EC 3.5.4.10), encoded by WP_028789074.1.
- 3-Oxohexanoyl-CoA + CoA → Acetyl-CoA + Butanoyl-CoA in the cytosol. 3-ketoacyl-CoA thiolase (EC 2.3.1.9), encoded by WP_028787299.1.
- Acetoacetyl-CoA + Acetyl-CoA + H2O → CoA + H+ + Hydroxymethylglutaryl CoA in the cytosol. Hydroxymethylglutaryl CoA synthase (ir) (EC 2.3.3.10), no gene assigned.
- 3-Phospho-D-glyceroyl phosphate + ADP ⇌ 3-Phospho-D-glycerate + ATP in the cytosol. Phosphoglycerate kinase, encoded by WP_028788739.1.
- 3-Phospho-D-glycerate ⇌ D-Glycerate 2-phosphate in the cytosol. Phosphoglycerate mutase (EC 5.4.2.12), encoded by WP_028788144.1.
- D-Fructose → D-Glucose in the cytosol. Xylose isomerase (EC 5.3.1.5), encoded by WP_028787239.1.

Genes: WP_028788622.1, WP_081658846.1, WP_038009062.1, WP_038008278.1, WP_038008104.1, WP_028787195.1, WP_028787980.1, WP_028789141.1, WP_028789074.1, WP_028787299.1, WP_028788739.1, WP_028788144.1, WP_028787239.1